XMP biosynthesis via de novo pathway in Actinosynnema mirum DSM 43827

Class: Purine metabolism. Proteins placed by automatic annotation (unreviewed entries).

Sub-pathway: XMP from IMP
Step 1 of 1: IMP dehydrogenase (EC 1.1.1.205). Genes: guaB (Amir_6535, C6WLV0)
  IMP + NAD(+) + H2O = XMP + NADH + H(+) [RHEA:11708]
